Adenosylcobalamin biosynthesis in Rhodococcoides kyotonense

Class: Cofactor biosynthesis. Proteins placed by automatic annotation (unreviewed entries).

Sub-pathway: cob(II)yrinate a,c-diamide from precorrin-2 (aerobic route)
Step 9 of 10: hydrogenobyrinic acid a,c-diamide synthase (glutamine-hydrolyzing) (EC 6.3.5.9). Genes: cobB (A3K89_08250, A0A177YCE6), cobB (SAMN05421642_101431, A0A239D9C4)
  hydrogenobyrinate + 2 L-glutamine + 2 ATP + 2 H2O = hydrogenobyrinate a,c-diamide + 2 L-glutamate + 2 ADP + 2 phosphate + 2 H(+) [RHEA:12544]

Sub-pathway: adenosylcobalamin from cob(II)yrinate a,c-diamide
Step 2 of 7: corrinoid adenosyltransferase (EC 2.5.1.17). Genes: A3K89_24755 (A0A177YA87)
  2 cob(II)yrinate a,c diamide + reduced [electron-transfer flavoprotein] + 2 ATP = 2 adenosylcob(III)yrinate a,c-diamide + 2 triphosphate + oxidized [electron-transfer flavoprotein] + 3 H(+) [RHEA:11528]
  2 cob(II)alamin + reduced [electron-transfer flavoprotein] + 2 ATP = 2 adenosylcob(III)alamin + 2 triphosphate + oxidized [electron-transfer flavoprotein] + 3 H(+) [RHEA:28671]
Step 2 of 7: corrinoid adenosyltransferase (EC 2.5.1.17). Genes: SAMN05421642_1064 (A0A239HRZ8)
  2 cob(II)alamin + reduced [electron-transfer flavoprotein] + 2 ATP = 2 adenosylcob(III)alamin + 2 triphosphate + oxidized [electron-transfer flavoprotein] + 3 H(+) [RHEA:28671]
  2 cob(II)yrinate a,c diamide + reduced [electron-transfer flavoprotein] + 2 ATP = 2 adenosylcob(III)yrinate a,c-diamide + 2 triphosphate + oxidized [electron-transfer flavoprotein] + 3 H(+) [RHEA:11528]
Step 5 of 7: adenosylcobinamide-phosphate guanylyltransferase (EC 2.7.7.62); adenosylcobinamide kinase (EC 2.7.1.156). Genes: SAMN05421642_111193 (A0A239KYZ6)
  adenosylcob(III)inamide phosphate + GTP + H(+) = adenosylcob(III)inamide-GDP + diphosphate [RHEA:22712]
  adenosylcob(III)inamide + GTP = adenosylcob(III)inamide phosphate + GDP + H(+) [RHEA:15765]
  adenosylcob(III)inamide + ATP = adenosylcob(III)inamide phosphate + ADP + H(+) [RHEA:15769]
Step 5 of 7: adenosylcobinamide-phosphate guanylyltransferase (EC 2.7.7.62); adenosylcobinamide kinase (EC 2.7.1.156). Genes: A3K89_00765 (A0A177YQA2)
  adenosylcob(III)inamide phosphate + GTP + H(+) = adenosylcob(III)inamide-GDP + diphosphate [RHEA:22712]
  adenosylcob(III)inamide + ATP = adenosylcob(III)inamide phosphate + ADP + H(+) [RHEA:15769]
  adenosylcob(III)inamide + GTP = adenosylcob(III)inamide phosphate + GDP + H(+) [RHEA:15765]
Step 7 of 7: adenosylcobinamide-GDP ribazoletransferase (EC 2.7.8.26). Genes: cobS (A3K89_00755, A0A177YP58), cobS (SAMN05421642_111195, A0A239KZV1)
  alpha-ribazole 5'-phosphate + adenosylcob(III)inamide-GDP = adenosylcob(III)alamin 5'-phosphate + GMP + H(+) [RHEA:23560]
  alpha-ribazole + adenosylcob(III)inamide-GDP = adenosylcob(III)alamin + GMP + H(+) [RHEA:16049]

Not placed at a step:
Other members. Genes: A3K89_09990 (A0A177Y9W8), cobQ (A3K89_08210, A0A177YBB7), A3K89_01875 (A0A177YF76), A3K89_01880 (A0A177YFG1), A3K89_01885 (A0A177YH40), cobH (A3K89_01870, A0A177YH73), cobD (A3K89_00580, A0A177YR89), SAMN05421642_10139 (A0A239CIC6), SAMN05421642_10138 (A0A239CJS7), SAMN05421642_10137 (A0A239CKD1), SAMN05421642_10136 (A0A239CKN2), cobQ (SAMN05421642_101442, A0A239D9N6), cobD (SAMN05421642_111230, A0A239L185), SAMN05421642_112159 (A0A239LBZ4)
